Galactose metabolism - Pseudomonas eucalypticola
KEGG pathway pez00052
Organism: Pseudomonas eucalypticola (Prokaryotes > Bacteria > other Gammaproteobacteria > Pseudomonas)
Derived from the reference map by orthology, which does not show that the pathway is active here.
Class: Metabolism > Carbohydrate metabolism

Galactonate degradation, De Ley-Doudoroff pathway, galactonate => glycerate-3P (module M00552, complete in this genome):
(1) D-Galactonate => 2-Dehydro-3-deoxy-D-galactonate. D-Galactonate <=> 2-Dehydro-3-deoxy-D-galactonate + H2O (R03033, EC 4.2.1.6). Catalysed by galactonate dehydratase: dgoD (HWQ56_08550).
(2) 2-Dehydro-3-deoxy-D-galactonate => 2-Dehydro-3-deoxy-6-phospho-D-galactonate. ATP + 2-Dehydro-3-deoxy-D-galactonate <=> ADP + 2-Dehydro-3-deoxy-6-phospho-D-galactonate (R03387, EC 2.7.1.58). Catalysed by 2-dehydro-3-deoxygalactonokinase: HWQ56_08540.
(3) 2-Dehydro-3-deoxy-6-phospho-D-galactonate => D-Glyceraldehyde 3-phosphate. 2-Dehydro-3-deoxy-6-phospho-D-galactonate <=> Pyruvate + D-Glyceraldehyde 3-phosphate (R01064, EC 4.1.2.21). Catalysed by 2-dehydro-3-deoxyphosphogalactonate aldolase: HWQ56_08545.
(4) D-Glyceraldehyde 3-phosphate => 3-Phospho-D-glyceroyl phosphate. D-Glyceraldehyde 3-phosphate + Orthophosphate + NAD+ <=> 3-Phospho-D-glyceroyl phosphate + NADH + H+ (R01061, EC 1.2.1.12). Catalysed by glyceraldehyde 3-phosphate dehydrogenase (phosphorylating): gap (HWQ56_05305), HWQ56_10065.
(5) 3-Phospho-D-glyceroyl phosphate => 3-Phospho-D-glycerate. ATP + 3-Phospho-D-glycerate <=> ADP + 3-Phospho-D-glyceroyl phosphate (R01512, EC 2.7.2.3). Catalysed by phosphoglycerate kinase: HWQ56_26855.

Galactose degradation, Leloir pathway, galactose => alpha-D-glucose-1P (module M00632, partly present):
(1) D-Galactose <=> alpha-D-Galactose (R10619, EC 5.1.3.3). Catalysed by aldose 1-epimerase: HWQ56_16020, HWQ56_17045.
(2) alpha-D-Galactose => alpha-D-Galactose 1-phosphate. Reaction R01092. No gene is listed for this step.
(3) alpha-D-Galactose 1-phosphate + UDP-glucose <=> UDP-alpha-D-galactose + D-Glucose 1-phosphate. Reaction R00955. No gene is listed for this step.
(4) UDP-alpha-D-galactose <=> UDP-glucose. UDP-glucose <=> UDP-alpha-D-galactose (R00291, EC 5.1.3.2). Catalysed by UDP-glucose 4-epimerase: HWQ56_25725.

Further reactions:
- D-Galactose => D-Galactono-1,4-lactone. D-Galactose + NAD+ <=> D-Galactono-1,4-lactone + NADH + H+ (R01094, EC 1.1.1.48). Catalysed by D-galactose 1-dehydrogenase: HWQ56_14755.
- D-Galactose => D-Galactono-1,4-lactone. D-Galactose + NADP+ <=> D-Galactono-1,4-lactone + NADPH + H+ (R01097, EC 1.1.1.48). Catalysed by D-galactose 1-dehydrogenase: HWQ56_14755.
- alpha-D-Glucose <=> alpha-D-Glucose 6-phosphate. ATP + alpha-D-Glucose <=> ADP + alpha-D-Glucose 6-phosphate (R01786, EC 2.7.1.2). Catalysed by glucokinase: HWQ56_05315.
- D-Glucose 1-phosphate <=> UDP-glucose. UTP + D-Glucose 1-phosphate <=> Diphosphate + UDP-glucose (R00289, EC 2.7.7.9). Catalysed by UTP--glucose-1-phosphate uridylyltransferase: galU (HWQ56_13135).
- D-Glucose 1-phosphate <=> alpha-D-Glucose 6-phosphate (R00959, EC 5.4.2.2). Catalysed by phosphoglucomutase: HWQ56_12370; phosphomannomutase / phosphoglucomutase: HWQ56_27985.

Modules complete in this genome:
- Galactonate degradation, De Ley-Doudoroff pathway, galactonate => glycerate-3P (M00552)
